# Folate biosynthesis - Prevotella intermedia
KEGG pathway pit00790
Organism: Prevotella intermedia (Prokaryotes > Bacteria > Bacteroidota > Prevotella)
The steps and any description are KEGG's general ones. This genome's genes are matched to them by orthology.
Class: Metabolism > Metabolism of cofactors and vitamins

Tetrahydrofolate biosynthesis, GTP => THF (module M00126, partly present):
1) GTP => Formamidopyrimidine nucleoside triphosphate. GTP + H2O <=> Formamidopyrimidine nucleoside triphosphate (R00428, EC 3.5.4.16). Catalysed by GTP cyclohydrolase IA: folE (PIN17_A1905).
2) Formamidopyrimidine nucleoside triphosphate => 2,5-Diaminopyrimidine nucleoside triphosphate. Formamidopyrimidine nucleoside triphosphate + H2O <=> 2,5-Diaminopyrimidine nucleoside triphosphate + Formate (R05046, EC 3.5.4.16). Catalysed by GTP cyclohydrolase IA: folE.
3) 2,5-Diaminopyrimidine nucleoside triphosphate <=> 2,5-Diamino-6-(5'-triphosphoryl-3',4'-trihydroxy-2'-oxopentyl)-amino-4-oxopyrimidine (R05048, EC 3.5.4.16). Catalysed by GTP cyclohydrolase IA: folE.
4) 2,5-Diamino-6-(5'-triphosphoryl-3',4'-trihydroxy-2'-oxopentyl)-amino-4-oxopyrimidine => 7,8-Dihydroneopterin 3'-triphosphate. 7,8-Dihydroneopterin 3'-triphosphate + H2O <=> 2,5-Diamino-6-(5'-triphosphoryl-3',4'-trihydroxy-2'-oxopentyl)-amino-4-oxopyrimidine (R04639, EC 3.5.4.16). Catalysed by GTP cyclohydrolase IA: folE.
5) 7,8-Dihydroneopterin 3'-triphosphate => Dihydroneopterin phosphate. Reaction R04638. No gene is listed for this step.
6) Dihydroneopterin phosphate => 7,8-Dihydroneopterin. Reaction R04621. No gene is listed for this step.
7) 7,8-Dihydroneopterin => 6-(Hydroxymethyl)-7,8-dihydropterin. 7,8-Dihydroneopterin <=> Glycolaldehyde + 6-(Hydroxymethyl)-7,8-dihydropterin (R03504, EC 4.1.2.25). Catalysed by 7,8-dihydroneopterin aldolase/epimerase/oxygenase: folB (PIN17_A1881).
8) 6-(Hydroxymethyl)-7,8-dihydropterin => 6-Hydroxymethyl-7,8-dihydropterin diphosphate. ATP + 6-(Hydroxymethyl)-7,8-dihydropterin <=> AMP + 6-Hydroxymethyl-7,8-dihydropterin diphosphate (R03503, EC 2.7.6.3). Catalysed by 2-amino-4-hydroxy-6-hydroxymethyldihydropteridine diphosphokinase: folK_1 (PIN17_A1889), folK_2 (PIN17_A1921).
9) From the product of step 7: 6-(Hydroxymethyl)-7,8-dihydropterin => Dihydropteroate. 6-(Hydroxymethyl)-7,8-dihydropterin + 4-Aminobenzoate <=> Dihydropteroate + H2O (R03066, EC 2.5.1.15). Catalysed by dihydropteroate synthase: folP (PIN17_A0637).
10) From the product of step 8: 6-Hydroxymethyl-7,8-dihydropterin diphosphate => Dihydropteroate. 6-Hydroxymethyl-7,8-dihydropterin diphosphate + 4-Aminobenzoate <=> Diphosphate + Dihydropteroate (R03067, EC 2.5.1.15). Catalysed by dihydropteroate synthase: folP.
11) Dihydropteroate => Dihydrofolate. ATP + Dihydropteroate + L-Glutamate <=> ADP + Orthophosphate + Dihydrofolate (R02237, EC 6.3.2.12, 6.3.2.17). Catalysed by dihydrofolate synthase / folylpolyglutamate synthase: folC (PIN17_A1570).
12) Dihydrofolate <=> Tetrahydrofolate. Tetrahydrofolate + NAD+ <=> Dihydrofolate + NADH + H+ (R00936, EC 1.5.1.3). Catalysed by dihydrofolate reductase: folA (PIN17_A1506). Alternatively: Tetrahydrofolate + NADP+ <=> Dihydrofolate + NADPH + H+ (R00939, EC 1.5.1.3). Catalysed by dihydrofolate reductase: folA.

PreQ1 biosynthesis, GTP => 7-Aminomethyl-7-deazaguanine (module M00988, partly present):
1) GTP => Formamidopyrimidine nucleoside triphosphate. Reaction R00428 (folE), as in step 1 of module M00126.
2) Formamidopyrimidine nucleoside triphosphate => 2,5-Diaminopyrimidine nucleoside triphosphate. Reaction R05046 (folE), as in step 2 of module M00126.
3) 2,5-Diaminopyrimidine nucleoside triphosphate => 2,5-Diamino-6-(5'-triphosphoryl-3',4'-trihydroxy-2'-oxopentyl)-amino-4-oxopyrimidine. Reaction R05048 (folE), as in step 3 of module M00126.
4) 2,5-Diamino-6-(5'-triphosphoryl-3',4'-trihydroxy-2'-oxopentyl)-amino-4-oxopyrimidine => 7,8-Dihydroneopterin 3'-triphosphate. Reaction R04639 (folE), as in step 4 of module M00126.
5) 7,8-Dihydroneopterin 3'-triphosphate => 6-Carboxy-5,6,7,8-tetrahydropterin. Reaction R09959. No gene is listed for this step.
6) 6-Carboxy-5,6,7,8-tetrahydropterin => 7-Carboxy-7-carbaguanine. Reaction R10002. No gene is listed for this step.
7) 7-Carboxy-7-carbaguanine => 7-Cyano-7-carbaguanine. 2 ATP + Ammonia + 7-Carboxy-7-carbaguanine <=> 2 AMP + 2 Diphosphate + 7-Cyano-7-carbaguanine (R09978, EC 6.3.4.20). Catalysed by 7-cyano-7-deazaguanine synthase: queC (PIN17_A1073).
8) 7-Cyano-7-carbaguanine => 7-Aminomethyl-7-carbaguanine. 7-Aminomethyl-7-carbaguanine + 2 NADP+ <=> 7-Cyano-7-carbaguanine + 2 NADPH + 2 H+ (R07605, EC 1.7.1.13). Catalysed by 7-cyano-7-deazaguanine reductase: queF (PIN17_A1134).

Further reactions:
GTP => 2,5-Diamino-6-(5-phospho-D-ribosylamino)pyrimidin-4(3H)-one. GTP + 4 H2O <=> Formate + 2,5-Diamino-6-(5-phospho-D-ribosylamino)pyrimidin-4(3H)-one + 2 Orthophosphate (R00425, EC 3.5.4.25). Catalysed by 3,4-dihydroxy 2-butanone 4-phosphate synthase / GTP cyclohydrolase II: PIN17_A2009.
7,8-Dihydroneopterin => 7,8-Dihydroxanthopterin. 7,8-Dihydroneopterin + Oxygen <=> 7,8-Dihydroxanthopterin + Formate + Glycolaldehyde (R11037, EC 1.13.11.81). Catalysed by 7,8-dihydroneopterin aldolase/epimerase/oxygenase: folB.
7,8-Dihydroneopterin <=> 7,8-Dihydromonapterin (R11073, EC 5.1.99.8). Catalysed by 7,8-dihydroneopterin aldolase/epimerase/oxygenase: folB.
Dihydrofolate <=> Folate. Dihydrofolate + NAD+ <=> Folate + NADH + H+ (R02235, EC 1.5.1.3). Catalysed by dihydrofolate reductase: folA.
Folate => Tetrahydrofolate. Tetrahydrofolate + 2 NAD+ <=> Folate + 2 NADH + 2 H+ (R00937, EC 1.5.1.3). Catalysed by dihydrofolate reductase: folA.
Tetrahydrofolate <=> THF-L-glutamate. ATP + Tetrahydrofolate + L-Glutamate <=> ADP + Orthophosphate + THF-L-glutamate (R00942, EC 6.3.2.17). Catalysed by dihydrofolate synthase / folylpolyglutamate synthase: folC.
Folate => Tetrahydrofolate. Tetrahydrofolate + 2 NADP+ <=> Folate + 2 NADPH + 2 H+ (R00940, EC 1.5.1.3). Catalysed by dihydrofolate reductase: folA.
Dihydrofolate <=> Folate. Dihydrofolate + NADP+ <=> Folate + NADPH + H+ (R02236, EC 1.5.1.3). Catalysed by dihydrofolate reductase: folA.
7,8-Dihydrobiopterin => Tetrahydrobiopterin. Tetrahydrobiopterin + NADP+ <=> 7,8-Dihydrobiopterin + NADPH + H+ (R11765, EC 1.5.1.3). Catalysed by dihydrofolate reductase: folA.
Chorismate => 4-Amino-4-deoxychorismate. Chorismate + L-Glutamine <=> 4-Amino-4-deoxychorismate + L-Glutamate (R01716, EC 2.6.1.85). Catalysed by para-aminobenzoate synthetase component I: PIN17_A1353.
4-Amino-4-deoxychorismate => 4-Aminobenzoate. 4-Amino-4-deoxychorismate <=> 4-Aminobenzoate + Pyruvate (R05553, EC 4.1.3.38). Catalysed by 4-amino-4-deoxychorismate lyase: PIN17_A1352.
THF-polyglutamate <=> THF-polyglutamate. ATP + THF-polyglutamate(n) + L-Glutamate <=> ADP + Orthophosphate + THF-polyglutamate(n+1) (R04241, EC 6.3.2.17). Catalysed by dihydrofolate synthase / folylpolyglutamate synthase: folC.
